# Photosynthesis > CAM/C4 photosynthesis > NAD-dependent malate dehydrogenase

Organism: Acer truncatum
Source: MapMan bin assignment (PLAZA 5.0)

Genes assigned to this bin (2):
- Atru.chr5.206
- Atru.chr4.2061

Identifier: 1.4.2
Parent bin: Photosynthesis > CAM/C4 photosynthesis
